Clusters of the STRING functional association network
Organism: Shewanella xiamenensis

Mixed, incl. Protein of unknown function DUF3313, and Small Multidrug Resistance protein: ODR83734.1, ODR83836.1, ODR83735.1, ODR83736.1, ODR83737.1
Mixed, incl. NADH oxidation, and AcrB/AcrD/AcrF family: ODR85678.1, ODR87739.1, ODR87740.1, ODR87741.1, ODR87742.1
Mixed, incl. Drug resistance transporter Bcr/CmlA subfamily, and Sugar transporter, conserved site: ODR84813.1, ODR87886.1, ODR84814.1, ODR84815.1, mscL, ODR85155.1, ODR85418.1, ODR87176.1, ODR87192.1, ODR83699.1
Mixed, incl. Response to acidic pH, and Cation efflux system protein CusB, domain 1: ODR84813.1, ODR87886.1, ODR84814.1, ODR84815.1, mscL
Drug resistance transporter Bcr/CmlA subfamily, and Sugar (and other) transporter: ODR85155.1, ODR85418.1, ODR87176.1, ODR87192.1, ODR83699.1
Mixed, incl. Cation efflux system CzcA/CusA/SilA/NccA/HelA/CnrA, and Nitrogen regulatory PII-like, alpha/beta: ODR85305.1, ODR85306.1, ODR85307.1, ODR85308.1, ODR85309.1
Mixed, incl. Oxoglutarate/iron-dependent dioxygenase, and Transcription regulators MarR/SlyA-like: ODR85598.1, ODR85820.1, ODR85821.1, ODR85822.1, ODR86066.1, ODR86147.1, ODR86148.1, ODR87011.1, ODR87142.1, ODR87153.1, ODR87310.1, ODR87364.1, ODR88077.1, ODR87567.1
Mixed, incl. Transcription regulators MarR/SlyA-like, and Membrane fusion protein, biotin-lipoyl like domain: ODR85598.1, ODR85820.1, ODR85821.1, ODR85822.1, ODR86066.1
Mixed, incl. Sulfite exporter TauE/SafE, and Core-binding (CB) domain: ODR87142.1, ODR87153.1, ODR87310.1, ODR88077.1, ODR87567.1
Mixed, incl. ABC transporter-like, ATP-binding domain, and Peptidase U32: ODR83842.1, ODR84249.1, ODR84416.1, ODR84417.1, ODR84418.1, ODR84419.1, ODR84617.1, ODR84618.1, ODR84723.1, ODR84840.1, ODR87889.1, ODR84841.1, ODR84842.1, ODR85139.1, ODR85140.1, ODR85143.1, ODR85144.1, ODR85145.1, ODR85146.1, ODR85147.1, ODR85148.1, ODR85149.1, ODR85289.1, ODR85297.1, ODR85298.1, ODR85299.1, ODR85300.1, ODR85301.1, ODR85302.1, ODR85303.1, ODR85978.1, ODR85979.1, ODR85987.1, ODR85988.1, ODR87976.1, ODR86243.1, ODR86244.1, ODR86246.1, ODR87982.1, ODR86404.1, ODR86786.1, ODR86787.1, ODR86788.1, ODR86789.1, ODR87568.1, msbA, ODR87572.1, ODR87573.1, ODR87575.1, ODR87576.1, ODR87577.1
Mixed, incl. Peptidase U32, and ATP-binding cassette (ABC) transporter complex: ODR83842.1, ODR84416.1, ODR84417.1, ODR84418.1, ODR84419.1, ODR84723.1, ODR84840.1, ODR87889.1, ODR84841.1, ODR84842.1, ODR85139.1, ODR85140.1, ODR85143.1, ODR85144.1, ODR85145.1, ODR85146.1, ODR85147.1, ODR85148.1, ODR85149.1, ODR85978.1, ODR85979.1, ODR85987.1, ODR85988.1, ODR87976.1, ODR86243.1, ODR86244.1, ODR86246.1, ODR87982.1, ODR86404.1, ODR87573.1
Mixed, incl. Peptidase U32, and NnrS: ODR83842.1, ODR84416.1, ODR84417.1, ODR84418.1, ODR84419.1, ODR84723.1, ODR84840.1, ODR87889.1, ODR84841.1, ODR84842.1, ODR85978.1, ODR85979.1, ODR85987.1, ODR85988.1, ODR87976.1, ODR86243.1, ODR86244.1, ODR86246.1, ODR87982.1, ODR86404.1, ODR87573.1
Mixed, incl. NnrS, and WYL domain: ODR83842.1, ODR84416.1, ODR84417.1, ODR84418.1, ODR84419.1, ODR84723.1, ODR84840.1, ODR87889.1, ODR84841.1, ODR84842.1, ODR85978.1, ODR85979.1, ODR86404.1, ODR87573.1
Mixed, incl. NnrS, and Pectin lyase fold: ODR84840.1, ODR87889.1, ODR84841.1, ODR84842.1, ODR87573.1
Mixed, incl. Cytochrome C, and Regulation of cytokinesis: ODR84416.1, ODR84417.1, ODR84418.1, ODR84419.1, ODR84723.1
Peptidase U32, and SCP2 sterol-binding domain: ODR87976.1, ODR86243.1, ODR86244.1, ODR86246.1, ODR87982.1
Amino-acid biosynthesis: ODR84090.1, thrB, thrA, ODR84104.1, dapB, ODR84548.1, argR, ODR84619.1, ODR84690.1, aroQ, ODR84972.1, aroE, argC, argB, ODR85465.1, argG, argH, aroK, aroB, ODR85588.1, ODR85590.1, ODR85591.1, ilvD, ilvA, lysA, dapF, argA, leuA, leuB, leuC, leuD, ODR85817.1, ODR86334.1, tyrA, ODR86341.1, dapD, ODR86578.1, dapA, ilvH, ODR87003.1, aroA, dapE, hisG, hisD, hisC, hisB, hisH, hisA, hisF, hisI, pabB, ODR87481.1, ODR87680.1, ODR87681.1, trpD, trpC, trpB, trpA, asd, aroC
Mixed, incl. ABC-2 family transporter protein, and Peptidase S33: ODR85143.1, ODR85144.1, ODR85145.1, ODR85146.1, ODR85147.1, ODR85148.1
Amino-acid biosynthesis: ODR84090.1, thrB, thrA, ODR84104.1, dapB, ODR84548.1, argR, ODR84972.1, argC, argB, ODR85465.1, argG, argH, ODR85588.1, ODR85590.1, ODR85591.1, ilvD, ilvA, lysA, dapF, argA, leuA, leuB, leuC, leuD, ODR85817.1, dapD, ODR86578.1, dapA, ilvH, ODR87003.1, dapE, hisG, hisD, hisC, hisB, hisH, hisA, hisF, hisI, asd
Mixed, incl. Type 1 protein exporter, and ABC transporter, CbiO/EcfA subunit: ODR84249.1, ODR84617.1, ODR84618.1, ODR85289.1, ODR85297.1, ODR85298.1, ODR85299.1, ODR85300.1, ODR85301.1, ODR85302.1, ODR85303.1, ODR86786.1, ODR86787.1, ODR86788.1, ODR86789.1, ODR87568.1, msbA, ODR87572.1, ODR87575.1, ODR87576.1, ODR87577.1
Mixed, incl. ABC transporter, CbiO/EcfA subunit, and Type 1 protein exporter: ODR84249.1, ODR84617.1, ODR84618.1, ODR85289.1, ODR85297.1, ODR85298.1, ODR85299.1, ODR85300.1, ODR85301.1, ODR85302.1, ODR85303.1, ODR86786.1, ODR86787.1, ODR86788.1, ODR86789.1
Lysine biosynthetic process, and Histidine biosynthesis: ODR84090.1, thrB, thrA, ODR84104.1, dapB, ODR84548.1, argR, argC, argB, ODR85465.1, argG, argH, lysA, dapF, argA, ODR85817.1, dapD, ODR86578.1, dapA, dapE, hisG, hisD, hisC, hisB, hisH, hisA, hisF, hisI, asd
Mixed, incl. ABC transporter, CbiO/EcfA subunit, and Vitamin transmembrane transport: ODR85297.1, ODR85298.1, ODR85300.1, ODR85301.1, ODR85302.1
Lysine biosynthetic process, and Arginine biosynthesis: ODR84090.1, thrB, thrA, ODR84104.1, dapB, ODR84548.1, argR, argC, argB, ODR85465.1, argG, argH, lysA, dapF, argA, ODR85817.1, dapD, dapA, dapE, asd
Mixed, incl. Type 1 protein exporter, and ABC-2 family transporter protein: ODR84249.1, ODR84617.1, ODR84618.1, ODR86786.1, ODR86787.1, ODR86788.1, ODR86789.1
Lysine biosynthetic process: ODR84090.1, thrB, thrA, ODR84104.1, dapB, ODR84548.1, lysA, dapF, ODR85817.1, dapD, dapA, dapE, asd
Mixed, incl. ATPase MipZ, and PilZ domain: ODR87568.1, msbA, ODR87572.1, ODR87575.1, ODR87576.1, ODR87577.1
Threonine biosynthetic process: ODR84090.1, thrB, thrA, ODR84104.1, ODR84548.1, ODR85817.1, asd
Mixed, incl. Glucose/Sorbosone dehydrogenase, and Lipase activity: ODR88078.1, ODR87583.1, ODR87663.1, ODR87664.1, ODR87665.1, ODR87666.1
Mixed, incl. Thiamine biosynthetic process, and Ubiquitin-activating enzyme: ODR84427.1, ODR84428.1, ODR84429.1, ODR84430.1, ODR84431.1, ODR84432.1, ODR84433.1, ODR84463.1, ODR84464.1, rsgA, ODR85133.1, ODR85328.1, ODR85329.1, ODR85330.1, ODR85888.1, ODR87959.1, ODR85889.1, thiH, ODR85892.1, ODR85893.1, thiL, ODR86353.1, ODR86354.1, ODR86355.1, ODR87232.1, ODR87233.1, thiH-2, thiG, ODR87236.1, ODR87237.1, thiE, thiC, ODR83608.1, ODR83610.1, ODR83611.1, ODR83612.1, ODR83613.1
Mixed, incl. Thiamine biosynthetic process, and ThiF family: rsgA, ODR85133.1, ODR85328.1, ODR85329.1, ODR85330.1, ODR85888.1, ODR87959.1, ODR85889.1, thiH, ODR85892.1, ODR85893.1, thiL, ODR87232.1, ODR87233.1, thiH-2, thiG, ODR87236.1, ODR87237.1, thiE, thiC, ODR83608.1, ODR83610.1, ODR83611.1, ODR83612.1, ODR83613.1
Mixed, incl. Thiamine biosynthetic process, and Ferredoxin hydrogenase activity: rsgA, ODR85133.1, ODR85328.1, ODR85329.1, ODR85330.1, ODR85888.1, ODR87959.1, ODR85889.1, thiH, ODR85892.1, ODR85893.1, thiL, ODR87232.1, ODR87233.1, thiH-2, thiG, ODR87236.1, ODR87237.1, thiE, thiC
Thiamine biosynthetic process, and Circularly permuted (CP)-type guanine nucleotide-binding (G) domain: rsgA, ODR85133.1, thiL, ODR87232.1, ODR87233.1, thiH-2, thiG, ODR87236.1, ODR87237.1, thiE, thiC
Thiamine biosynthetic process: thiH-2, thiG, ODR87236.1, ODR87237.1, thiE, thiC
Ferredoxin hydrogenase activity, and ThiH/NocL/HydG-like: ODR85888.1, ODR87959.1, thiH, ODR85892.1, ODR85893.1
Mixed, incl. ThiF family: ODR83608.1, ODR83610.1, ODR83611.1, ODR83612.1, ODR83613.1
Mixed, incl. Defense response to virus, and RNA repair: ODR84427.1, ODR84428.1, ODR84429.1, ODR84430.1, ODR84431.1, ODR84432.1, ODR84433.1, ODR84463.1, ODR84464.1, ODR86353.1, ODR86354.1, ODR86355.1
Defense response to virus, and HNH nucleases: ODR84429.1, ODR84430.1, ODR84431.1, ODR84432.1, ODR84433.1
Mostly uncharacterized, incl. Selenium, and Dipeptidase activity: ODR83989.1, ODR84016.1, ODR84017.1, ODR84196.1, ODR84345.1, ODR85062.1, selD, selU, ODR87907.1, ODR85192.1, pepQ, ODR85199.1, ODR87935.1, ODR85537.1, ODR85538.1, ODR85539.1, ODR85540.1, ODR85541.1, ODR85542.1, ODR85677.1, ODR85916.1, ODR85991.1, ODR85992.1, ODR85993.1, ODR85994.1, ODR87047.1
Mostly uncharacterized, incl. Cysteine desulfurase activity, and Chalcone isomerase: ODR83989.1, ODR84016.1, ODR84017.1, ODR84196.1, ODR87935.1, ODR85537.1, ODR85538.1, ODR85539.1, ODR85540.1, ODR85541.1, ODR85542.1, ODR85677.1, ODR85916.1, ODR85991.1, ODR85992.1, ODR85993.1, ODR85994.1, ODR87047.1
